D-alanine biosynthesis in Alsobacter soli

Class: Amino-acid biosynthesis. Proteins placed by automatic annotation (unreviewed entries).

Sub-pathway: D-alanine from L-alanine
Step 1 of 1: alanine racemase (EC 5.1.1.1). Genes: alr (SLNSH_06910, A0A2T1HVK9)
  L-alanine = D-alanine [RHEA:20249]
